Pantothenate and CoA biosynthesis - Limnospira platensis
KEGG pathway arp00770
Organism: Limnospira platensis (Prokaryotes > Bacteria > Cyanobacteriota > Limnospira)
Derived from the reference map by orthology, which does not show that the pathway is active here.
Class: Metabolism > Metabolism of cofactors and vitamins

Coenzyme A biosynthesis, pantothenate => CoA (module M00120, complete in this genome)
1. Pantothenate => D-4'-Phosphopantothenate. ATP + Pantothenate <=> ADP + D-4'-Phosphopantothenate (R03018, EC 2.7.1.33). Catalysed by type III pantothenate kinase: coaX (NIES39_O06800).
2. D-4'-Phosphopantothenate => (R)-4'-Phosphopantothenoyl-L-cysteine. CTP + D-4'-Phosphopantothenate + L-Cysteine <=> CMP + Diphosphate + (R)-4'-Phosphopantothenoyl-L-cysteine (R04231, EC 6.3.2.5). Catalysed by phosphopantothenoylcysteine decarboxylase / phosphopantothenate---cysteine ligase: dfp (NIES39_E00550).
3. (R)-4'-Phosphopantothenoyl-L-cysteine => Pantetheine 4'-phosphate. (R)-4'-Phosphopantothenoyl-L-cysteine <=> Pantetheine 4'-phosphate + CO2 (R03269, EC 4.1.1.36). Catalysed by phosphopantothenoylcysteine decarboxylase / phosphopantothenate---cysteine ligase: dfp.
4. Pantetheine 4'-phosphate <=> Dephospho-CoA. ATP + Pantetheine 4'-phosphate <=> Diphosphate + Dephospho-CoA (R03035, EC 2.7.7.3). Catalysed by pantetheine-phosphate adenylyltransferase: coaD (NIES39_J00700).
5. Dephospho-CoA => CoA. ATP + Dephospho-CoA <=> ADP + CoA (R00130, EC 2.7.1.24). Catalysed by dephospho-CoA kinase: coaE (NIES39_Q00920).

Pantothenate biosynthesis, valine/L-aspartate => pantothenate (module M00119, partly present)
1. L-Valine <=> 3-Methyl-2-oxobutanoic acid. L-Valine + 2-Oxoglutarate <=> 3-Methyl-2-oxobutanoic acid + L-Glutamate (R01214, EC 2.6.1.42). Catalysed by branched-chain amino acid aminotransferase: ilvE (NIES39_E00230).
2. 3-Methyl-2-oxobutanoic acid => 2-Dehydropantoate. 5,10-Methylenetetrahydrofolate + 3-Methyl-2-oxobutanoic acid + H2O <=> Tetrahydrofolate + 2-Dehydropantoate (R01226, EC 2.1.2.11). Catalysed by 3-methyl-2-oxobutanoate hydroxymethyltransferase: panB (NIES39_J03810).
3. 2-Dehydropantoate <=> (R)-Pantoate. (R)-Pantoate + NADP+ <=> 2-Dehydropantoate + NADPH + H+ (R02472, EC 1.1.1.169). Catalysed by 2-dehydropantoate 2-reductase: NIES39_C00110.
4. New starting compound: L-Aspartate => beta-Alanine. Reaction R00489. No gene is listed for this step.
5. (R)-Pantoate + beta-Alanine => Pantothenate. ATP + (R)-Pantoate + beta-Alanine <=> AMP + Diphosphate + Pantothenate (R02473, EC 6.3.2.1). Catalysed by pantoate ligase / CMP/dCMP kinase: NIES39_O06380.

Further reactions
  3-Aminopropanal => beta-Alanine. 3-Aminopropanal + NAD+ + H2O <=> beta-Alanine + NADH + H+ (R00904, EC 1.2.1.3). Catalysed by aldehyde dehydrogenase (NAD+): NIES39_A06340.
  CoA + Apo-[acyl-carrier protein] => Acyl-carrier protein + Adenosine 3',5'-bisphosphate. CoA + Apo-[acyl-carrier protein] <=> Adenosine 3',5'-bisphosphate + Acyl-carrier protein (R01625, EC 2.7.8.-). Catalysed by 4'-phosphopantetheinyl transferase: hetI (NIES39_K02760).
  Pyruvate => (S)-2-Acetolactate. (S)-2-Acetolactate + CO2 <=> 2 Pyruvate (R00226, EC 2.2.1.6). Catalysed by acetolactate synthase I/II/III large subunit: NIES39_D06230, ilvX (NIES39_K02140), NIES39_L06130; acetolactate synthase I/III small subunit: ilvN (NIES39_C00580).
  (S)-2-Acetolactate => (R)-2,3-Dihydroxy-3-methylbutanoate. (R)-2,3-Dihydroxy-3-methylbutanoate + NADP+ <=> (S)-2-Acetolactate + NADPH + H+ (R04439, EC 1.1.1.86). Catalysed by ketol-acid reductoisomerase: ilvC (NIES39_K02910).
  (R)-2,3-Dihydroxy-3-methylbutanoate => 3-Methyl-2-oxobutanoic acid. (R)-2,3-Dihydroxy-3-methylbutanoate <=> 3-Methyl-2-oxobutanoic acid + H2O (R04441, EC 4.2.1.9). Catalysed by dihydroxy-acid dehydratase: ilvD (NIES39_C04240).
  Pantetheine => Pantetheine 4'-phosphate. ATP + Pantetheine <=> ADP + Pantetheine 4'-phosphate (R02971, EC 2.7.1.33). Catalysed by type III pantothenate kinase: coaX.
  N-((R)-Pantothenoyl)-L-cysteine => (R)-4'-Phosphopantothenoyl-L-cysteine. ATP + N-((R)-Pantothenoyl)-L-cysteine <=> ADP + (R)-4'-Phosphopantothenoyl-L-cysteine (R04391, EC 2.7.1.33). Catalysed by type III pantothenate kinase: coaX.

Compounds on the reference map, across all species
CoA; Pyruvate; L-Aspartate; Adenosine 3',5'-bisphosphate; L-Cysteine; beta-Alanine; Uracil; 3-Methyl-2-oxobutanoic acid; L-Valine; Acyl-carrier protein; 5,6-Dihydrouracil; (R)-Pantoate; Spermine; Pantetheine; Pantothenate; Dephospho-CoA; 2-Dehydropantoate; (R)-4-Dehydropantoate; (R)-3,3-Dimethylmalate; Pantetheine 4'-phosphate; 3-Ureidopropionate; D-4'-Phosphopantothenate; Apo-[acyl-carrier protein]; N-((R)-Pantothenoyl)-L-cysteine; (R)-2,3-Dihydroxy-3-methylbutanoate; (R)-4'-Phosphopantothenoyl-L-cysteine; 3-Aminopropanal; Pantothenol; (S)-2-Acetolactate; (R)-4-Phosphopantoate

Modules complete in this genome
  Valine/isoleucine biosynthesis, pyruvate => valine / 2-oxobutanoate => isoleucine (M00019)
  Coenzyme A biosynthesis, pantothenate => CoA (M00120)

Related pathways
  Glycolysis / Gluconeogenesis; Pyrimidine metabolism; Alanine, aspartate and glutamate metabolism; Cysteine and methionine metabolism; Arginine and proline metabolism; beta-Alanine metabolism; Propanoate metabolism
